Protein translocation > nucleus > nucleocytoplasmic transport > nuclear pore complex (NPC) > central subcomplex > nucleoporin (NUP62)
Spirodela polyrhiza, MapMan bin assignment (PLAZA 5.0)

Identifier: 23.5.1.1.6.2
Parent bin: Protein translocation > nucleus > nucleocytoplasmic transport > nuclear pore complex (NPC) > central subcomplex

Genes assigned to this bin (1):
- Spipo23G0003200
